cokagem C.okamuranus carotenoid curated: Spodoptera littoralis pheromone biosynthesis
Organism: Cladosiphon okamuranus
4 reactions and 12 genes.

- trans-hexadec-2-enoyl-CoA + H2O => (S)-3-hydroxyhexadecanoyl-CoA in the cytosol. (E)-hexadec-2-enoyl-CoA hydratase, encoded by (g7189.t1) or (g10495.t1) or (g10495.t2) or (g3371.t1) or (g13924.t1) or (g15746.t1) or (g14423.t1) or (g4402.t1) or (g3370.t1) or (g10722.t1) or (g13924.t2).
- (S)-3-hydroxyhexadecanoyl-CoA + NAD+ <=> 3-oxo-palmitoyl-CoA + NADH + H+ in the cytosol. (S)-3-hydroxypalmitoyl-CoA oxidoreductase, encoded by (g17267.t1) or (g14423.t1) or (g10495.t1) or (g10495.t2) or (g3371.t1) or (g3370.t1).
- H2O + (2E,11Z)-hexadec-2,11-dienoyl-CoA => (11Z)-(S)-3-hydroxyhexadec-11-enoyl-CoA in the cytosol. enoyl-CoA hydratase, encoded by (g14423.t1) or (g7189.t1) or (g3371.t1) or (g10495.t1) or (g10495.t2) or (g13924.t1) or (g15746.t1) or (g3370.t1) or (g10722.t1) or (g13924.t2).
- (11Z)-(S)-3-hydroxyhexadec-11-enoyl-CoA + NAD+ <=> NADH + H+ + (11Z)-3-oxo-hexadecenoyl-CoA in the cytosol. long-chain-3-hydroxyacyl-CoA dehydrogenase, encoded by (g14423.t1) or (g17267.t1).